L-asparagine biosynthesis in Companilactobacillus pabuli

Class: Amino-acid biosynthesis. Proteins placed by automatic annotation (unreviewed entries).

Sub-pathway: L-asparagine from L-aspartate (ammonia route)
Step 1 of 1: aspartate--ammonia ligase (EC 6.3.1.1). Genes: asnA (G6534_11710, A0A7L7KZL2)
  L-aspartate + NH4(+) + ATP = L-asparagine + AMP + diphosphate + H(+) [RHEA:11372]
